RNA polymerase in Baumannia cicadellinicola Hc Homalodisca coagulata

Genome GCF_000013185.1 (Gammaproteobacteria); 4 of 16 orthologous groups present.

- RpoA, DNA-directed RNA polymerase, alpha subunit/40 kD subunit (COG0202): BCI_RS01745 (WP_011520534.1, 327 aa)
- RpoB, DNA-directed RNA polymerase, beta subunit/140 kD subunit (COG0085): BCI_RS02490 (WP_011520670.1, 1340 aa)
- RpoC, DNA-directed RNA polymerase, beta' subunit/160 kD subunit (COG0086): BCI_RS02495 (WP_011520671.1, 1408 aa)
- RpoD, DNA-directed RNA polymerase, sigma subunit (sigma70/sigma32) (COG0568): BCI_RS00295 (WP_011520270.1, 286 aa), BCI_RS03050 (WP_011520774.1, 612 aa)
Not found in this genome: RpoE (COG1595), RpoE (COG3343), RpoEps (COG5503), RpoF (COG1460), RpoN (COG1508), RpoZ (COG1758), FliA (COG1191), RPB5 (COG2012), RPB7 (COG1095), RPB9 (COG1594), RPB11 (COG1761), RPC10 (COG1996)
